A KEGG organism pathway
Organism: Janibacter cremeus (Prokaryotes > Bacteria > Actinomycetota > Janibacter)
Derived from the reference map by orthology, which does not show that the pathway is active here.
Only part of this genome's gene assignments is listed here.

## Interactions and regulation (reference wiring, genes placed by orthology)
* Key: -> activation, -| inhibition, => induced expression, =| repressed expression, --- binding, -+- dissociation, ..> indirect effect, -/- lost interaction, ... state change.
* Orthophosphate is linked to O9K63_14080 [senX3] (relation type not given)
* mtrB -> mtrA (phosphorylation)
* mtrA => dnaA

## Genes
* O9K63_00385: NADP-dependent malic enzyme [K00027; EC 1.1.1.38]
* O9K63_13180: NAD-dependent malic enzyme [K00027; EC 1.1.1.38]
* O9K63_16725: NADP-dependent malic enzyme [K00027; EC 1.1.1.38]
* O9K63_07055: nitrate reductase subunit alpha [K00370; EC 1.7.5.1, 1.7.99.-]
* narH (O9K63_07060): nitrate reductase subunit beta [K00371; EC 1.7.5.1, 1.7.99.-]
* narI (O9K63_07070): respiratory nitrate reductase subunit gamma [K00374; EC 1.7.5.1, 1.7.99.-]
* O9K63_03075: cbb3-type cytochrome c oxidase subunit I [K00404; EC 7.1.1.9]
* O9K63_03080: cbb3-type cytochrome c oxidase subunit II [K00405]
* O9K63_10185: cytochrome ubiquinol oxidase subunit I [K00425; EC 7.1.1.7]
* cydB (O9K63_10190): cytochrome d ubiquinol oxidase subunit II [K00426; EC 7.1.1.7]
* O9K63_00800: acetyl-CoA C-acetyltransferase [K00626; EC 2.3.1.9]
* O9K63_04245: acetyl-CoA C-acetyltransferase [K00626; EC 2.3.1.9]
* O9K63_12775: acetyl-CoA C-acetyltransferase [K00626; EC 2.3.1.9]
* O9K63_12995: thiolase family protein [K00626; EC 2.3.1.9]
* O9K63_15285: acetyl-CoA C-acyltransferase [K00626; EC 2.3.1.9]
* O9K63_01360: [protein-PII] uridylyltransferase [K00990; EC 2.7.7.59]
* O9K63_06405: alkaline phosphatase D family protein [K01113; EC 3.1.3.1]
* O9K63_11510: glutaminase [K01425; EC 3.5.1.2]
* O9K63_16195: CoA ester lyase [K01644; EC 4.1.3.34]
* glnA (O9K63_03510): type I glutamate--ammonia ligase [K01915; EC 6.3.1.2]
* O9K63_05865: glutamine synthetase family protein [K01915; EC 6.3.1.2]
* pstS (O9K63_11845): phosphate transport system substrate-binding protein [K02040]
* pstS (O9K63_13975): phosphate transport system substrate-binding protein [K02040]
* O9K63_05100: COX15\/CtaA family protein [K02259; EC 1.17.99.9]
* O9K63_07485: ATPase, T2SS\/T4P\/T4SS family [K02283; EC 7.4.2.8]
* O9K63_09295: TadA family conjugal transfer-associated ATPase [K02283; EC 7.4.2.8]
* O9K63_10280: ATPase, T2SS\/T4P\/T4SS family [K02283; EC 7.4.2.8]
* O9K63_10325: CpaF family protein [K02283; EC 7.4.2.8]
* O9K63_12220: CpaF family protein [K02283; EC 7.4.2.8]
* dnaA (O9K63_12395): chromosomal replication initiator protein [K02313]
* O9K63_10305: Flp family type IVb pilin [K02651]
* mtrB (O9K63_07600): MtrAB system histidine kinase MtrB [K07654; EC 2.7.13.3]
* mtrA (O9K63_07605): two-component system, OmpR family, response regulator MtrA [K07670]
* O9K63_14080: ATP-binding protein [K07768; EC 2.7.13.3]
* O9K63_02460: sensor histidine kinase [K07778; EC 2.7.13.3]
* dctP (O9K63_02770): TRAP-type transport system periplasmic protein [K11688]
* O9K63_00055: low molecular weight phosphatase family protein [K25307; EC 3.1.3.48]
* O9K63_00475: low molecular weight phosphatase family protein [K25307; EC 3.1.3.48]
* O9K63_10240: low molecular weight phosphotyrosine protein phosphatase [K25307; EC 3.1.3.48]

This pathway is Two-component system - Janibacter cremeus.
KEGG pathway jcr02020
Class: Environmental Information Processing > Signal transduction

Two-component signal transduction systems enable bacteria to sense, respond, and adapt to changes in their environment or in their intracellular state. Each two-component system consists of a sensor protein-histidine kinase (HK) and a response regulator (RR). In the prototypical two-component pathway, the sensor HK phosphorylates its own conserved His residue in response to a signal(s) in the environment. Subsequently, the phosphoryl group of HK is transferred onto a specific Asp residue on the RR. The activated RR can then effect changes in cellular physiology, often by regulating gene expression. Two-component pathways thus often enable cells to sense and respond to stimuli by inducing changes in transcription.
